Menaquinone biosynthesis in Serratia ficaria

Class: Quinol/quinone metabolism. Proteins placed by automatic annotation (unreviewed entries).

Sub-pathway: menaquinol from 1,4-dihydroxy-2-naphthoate
Step 1 of 2: 1,4-dihydroxy-2-naphthoate polyprenyltransferase (EC 2.5.1.74). Genes: menA (SAMEA4384070_04728, A0A240CED6)
  an all-trans-polyprenyl diphosphate + 1,4-dihydroxy-2-naphthoate + H(+) = a 2-demethylmenaquinol + CO2 + diphosphate [RHEA:26478]
Step 2 of 2: demethylmenaquinone methyltransferase (EC 2.1.1.163); 2-methoxy-6-polyprenyl-1,4-benzoquinol methylase (EC 2.1.1.201). Genes: ubiE (SAMEA4384070_00222, A0A240AES1)
  a 2-demethylmenaquinol + S-adenosyl-L-methionine = a menaquinol + S-adenosyl-L-homocysteine + H(+) [RHEA:42640]
  a 2-methoxy-6-(all-trans-polyprenyl)benzene-1,4-diol + S-adenosyl-L-methionine = a 5-methoxy-2-methyl-3-(all-trans-polyprenyl)benzene-1,4-diol + S-adenosyl-L-homocysteine + H(+) [RHEA:28286]

Not placed at a step:
Member: o-succinylbenzoate synthase (EC 4.2.1.113). Genes: menC (SAMEA4384070_03396, A0A240C8L3)
  (1R,6R)-6-hydroxy-2-succinyl-cyclohexa-2,4-diene-1-carboxylate = 2-succinylbenzoate + H2O [RHEA:10196]
Member: 2-succinyl-5-enolpyruvyl-6-hydroxy-3-cyclohexene-1-carboxylic-acid synthase (EC 2.2.1.9). Genes: menD (SAMEA4384070_03399, A0A240C6S0)
  isochorismate + 2-oxoglutarate + H(+) = 5-enolpyruvoyl-6-hydroxy-2-succinyl-cyclohex-3-ene-1-carboxylate + CO2 [RHEA:25593]
Member: 2-succinyl-6-hydroxy-2,4-cyclohexadiene-1-carboxylate synthase (EC 4.2.99.20). Genes: menH (SAMEA4384070_03398, A0A240C963)
  5-enolpyruvoyl-6-hydroxy-2-succinyl-cyclohex-3-ene-1-carboxylate = (1R,6R)-6-hydroxy-2-succinyl-cyclohexa-2,4-diene-1-carboxylate + pyruvate [RHEA:25597]
Member: 1,4-dihydroxy-2-naphthoyl-CoA hydrolase (EC 3.1.2.28). Genes: ydiI (SAMEA4384070_02236, A0A240C124)
  1,4-dihydroxy-2-naphthoyl-CoA + H2O = 1,4-dihydroxy-2-naphthoate + CoA + H(+) [RHEA:26309]
Member: 1,4-dihydroxy-2-naphthoyl-CoA synthase (EC 4.1.3.36). Genes: menB (SAMEA4384070_03397, A0A240C8U2)
  2-succinylbenzoyl-CoA + H(+) = 1,4-dihydroxy-2-naphthoyl-CoA + H2O [RHEA:26562]
